# Protein modification > acetylation > NatA N-terminal acetylase complex > catalytic component NAA10

Organism: Cardamine hirsuta
Source: MapMan bin assignment (PLAZA 5.0)

Genes assigned to this bin (1):
- CARHR199660

Identifier: 18.2.1.1
Parent bin: Protein modification > acetylation > NatA N-terminal acetylase complex
